Organism: Oryza meridionalis
Source: OmeridionalisCyc enzyme list, placed on PMN pathways by enzyme name (computationally predicted pathway/genome database)

Reactions in order:
1. 2 (2E,6E)-farnesyl diphosphate + NAD(P)H + H+ <=> squalene + 2 diphosphate + NAD(P)+ (EC 2.5.1.21)
   enzyme: squalene synthase, encoded by OMERI07G05230, OMERI03G35160
2. squalene + dioxygen + a reduced [NADPH-hemoprotein reductase] => (3S)-2,3-epoxy-2,3-dihydrosqualene + H2O + an oxidized [NADPH-hemoprotein reductase] (EC 1.14.14.17)
   enzyme: squalene,NADPH:oxygen oxidoreductase (2,3-epoxidizing), encoded by OMERI03G08800
3. (3S)-2,3-epoxy-2,3-dihydrosqualene => cycloartenol (EC 5.4.99.8)
   enzyme: cycloartenol synthase, encoded by OMERI02G03910
4. cycloartenol + 2 ferrocytochrome b5 + dioxygen + 2 H+ => 4α-hydroxymethyl,4β,14α-dimethyl-9β,19-cyclo-5α-cholest-24-en-3β-ol + 2 ferricytochrome b5 + H2O (EC 1.14.13)
   no enzyme is linked to this step in the database
5. 4α-hydroxymethyl,4β,14α-dimethyl-9β,19-cyclo-5α-cholest-24-en-3β-ol + 2 ferrocytochrome b5 + dioxygen + 2 H+ => 4α-formyl,4β,14α-dimethyl-9β,19-cyclo-5α-cholest-24-en-3β-ol + 2 ferricytochrome b5 + 2 H2O (EC 1.14.13)
   no enzyme is linked to this step in the database
6. 4α-formyl,4β,14α-dimethyl-9β,19-cyclo-5α-cholest-24-en-3β-ol + 2 ferrocytochrome b5 + dioxygen + H+ => 4α-carboxy,4β,14α-dimethyl-9β,19-cyclo-5α-cholest-24-en-3β-ol + 2 ferricytochrome b5 + H2O (EC 1.14.13)
   no enzyme is linked to this step in the database
7. 4α-carboxy,4β,14α-dimethyl-9β,19-cyclo-5α-cholest-24-en-3β-ol + NAD+ => 4α,14α-dimethyl-9β,19-cyclo-5α-cholest-24-en-3-one + NADH + CO2 (EC 1.1.1)
   no enzyme is linked to this step in the database
8. 2 H+ + 2 NADPH + 4α,14α-dimethyl-9β,19-cyclo-5α-cholest-24-en-3-one => 2 NADP+ + 2 4α,14α-dimethyl-9β,19-cyclo-5α-cholest-24-en-3β-ol (EC 1.1.1)
   no enzyme is linked to this step in the database
9. 4α,14α-dimethyl-9β,19-cyclo-5α-cholest-24-en-3β-ol => 4α,14α-dimethyl-5α-cholesta-8,24-dien-3β-ol (EC 5.5.1)
   no enzyme is linked to this step in the database
10. 4α,14α-dimethyl-5α-cholesta-8,24-dien-3β-ol + 3 dioxygen + 3 reduced [NADPH-hemoprotein reductase] => 4α-methyl-5α-cholesta-8,14,24-trien-3β-ol + formate + 4 H2O + 3 oxidized [NADPH-hemoprotein reductase] + H+ (EC 1.14.14.154)
   no enzyme is linked to this step in the database
11. 4α-methyl-5α-cholesta-8,14,24-trien-3β-ol + NADPH + H+ => 4α-methyl-zymosterol + NADP+ (EC 1.3.1)
   no enzyme is linked to this step in the database
12. 4α-methyl-zymosterol <=> 4α-methyl-5α-cholesta-7,24-dien-3β-ol (EC 5.3.3.5)
   no enzyme is linked to this step in the database
13. 4α-methyl-5α-cholesta-7,24-dien-3β-ol + dioxygen + 2 ferrocytochrome b5 + 2 H+ => 4α-hydroxymethyl-5α-cholesta-7,24-dien-3β-ol + 2 ferricytochrome b5 + H2O (EC 1.14.13)
   no enzyme is linked to this step in the database
14. 4α-hydroxymethyl-5α-cholesta-7,24-dien-3β-ol + dioxygen + 2 ferrocytochrome b5 + 2 H+ => 4α-formyl-5α-cholesta-7,24-dien-3β-ol + 2 ferricytochrome b5 + 2 H2O (EC 1.14.13)
   no enzyme is linked to this step in the database
15. 4α-formyl-5α-cholesta-7,24-dien-3β-ol + dioxygen + 2 ferrocytochrome b5 + H+ => 4α-carboxy-5α-cholesta-7,24-dien-3β-ol + 2 ferricytochrome b5 + H2O (EC 1.14.13)
   no enzyme is linked to this step in the database
16. 4α-carboxy-5α-cholesta-7,24-dien-3β-ol + NAD+ => 5α-cholesta-7,24-dien-3-one + NADH + CO2 (EC 1.1.1.eh)
   no enzyme is linked to this step in the database
17. 2 H+ + 2 NADPH + 5α-cholesta-7,24-dien-3-one => 2 NADP+ + 2 5α-cholesta-7,24-dien-3β-ol (EC 1.1.1)
   no enzyme is linked to this step in the database
18. 5α-cholesta-7,24-dien-3β-ol + 2 ferrocytochrome b5 + dioxygen + 2 H+ => 7-dehydrodesmosterol + 2 ferricytochrome b5 + 2 H2O (EC 1.14.19.20)
   no enzyme is linked to this step in the database
19. 7-dehydrodesmosterol + NADPH + H+ => desmosterol + NADP+ (EC 1.3.1.21)
   no enzyme is linked to this step in the database
20. desmosterol + NADPH + H+ => cholesterol + NADP+ (EC 1.3.1.72)
   no enzyme is linked to this step in the database

Genes (4): OMERI07G05230, OMERI03G35160, OMERI03G08800, OMERI02G03910

This is the pathway plant sterol biosynthesis II

Identifier: PWY-6663
Synonyms: cholesterol biosynthesis IV (plants)
Pathway class: Triterpenoid Biosynthesis; Sterol Biosynthesis
Sub-pathways: epoxysqualene biosynthesis
Linked pathways: (2E,6E)-farnesyl diphosphate -> trans, trans-farnesyl diphosphate biosynthesis
Evidence in the reference record: computational

Summary (from the reference record of this pathway):
General Background Sterols are isoprenoid-derived molecules that have essential functions in eukaryotes in general, and in higher plants in particular. In vertebrates cholesterol is by far the major sterol, whereas a mixture of various sterols is present in higher plants: sitosterol (usually predominant), stigmasterol, campesterol, isofucosterol, brassicasterol and cholesterol. Sterols are present in three forms: free sterols (the major form with a free 3β-hydroxyl), steryl esters and steryl glucosides. Free sterols are integral components of the membrane lipid bilayer and thus interact with some molecular species of phosphoglycero(sphingo) lipids. The extent of this interaction plays a functional role in the regulation of membrane fluidity and permeability. Sterols have also been shown to play important roles in embryonic development of vertebrates and the formation of membrane microdomains (rafts), which may constitute signaling centers for multiple pathways [PMID 11278759]. Finally, sterols are precursors of compounds with a high physiological activity such as brassinosteroids, an important class of plant hormones involved in growth and development [PMID 8602526], ecdysteroids in invertebrates [PMID 7791536] and plants, and antheridiol and oogoniols, sexual pheromones of aquatic fungi belonging to the saprolegniale class [PMID 1913877]. In plants: There is evidence that cholesterol is made in small amounts in Arabidopsis [PMID 12215500, 11319028] and pea [PMID 10198111] under normal conditions, though it may be present at higher levels in some members of the Solanaceae family [PMID 15377227, 12692338], such as potato [PMID 12692338]. In Arabidopsis this level rises when upstream enzymatic activities are disrupted [PMID 12215500, 11319028, 15078327, 12100483]. While our knowledge of the major sterol biosynthesis pathway in plants (see plant sterol biosynthesis I) has benefitted greatly from the study of Arabidopsis thaliana and the accumulated intermediates that form when key biosynthetic enzymes are inactivated through mutation, this research has not fully clarified the path of cholesterol biosynthesis in this species. Similar questions remain about the biosynthesis of cholesterol in other plant species. For example, alternative pathways that utilize lanosterol may exist [PMID 19139393]. However, the steps depicted in this pathway involve the same sequence of enzymatic modifications described in plant sterol biosynthesis I and may involve many of the same enzymes.
